One subsystem of EMBL GEMs Chryseobacterium soli DSM 19298, a genome-scale metabolic model of Chryseobacterium soli DSM 19298: 4 reactions and 3 genes.
The model file names no subsystems; reactions are grouped by the subsystem or pathway that their identifiers have in BiGG, VMH, KEGG or MetaCyc, so a group may be only a fragment of its pathway.

1. DCMP deaminase, EC 3.5.4.12
   DCMP + H+ + H2O <-> DUMP + Ammonium  (cytosol)
   Genes: WP_034709370.1

2. ITP:cytidine 5'-phosphotransferase, EC 2.7.1.48
   Cytidine + ITP -> CMP + H+ + IDP  (cytosol)
   Genes: WP_034711418.1

3. Pyruvate kinase(5), EC 2.7.1.40
   H+ + IDP + Phosphoenolpyruvate -> ITP + Pyruvate  (cytosol)
   Genes: WP_034714394.1

4. Uridine kinase (ITP:Uridine), EC 2.7.1.48
   ITP + Uridine -> H+ + IDP + UMP  (cytosol)
   Genes: WP_034711418.1

Genes: WP_034709370.1, WP_034711418.1, WP_034714394.1

Subsystem: Pyrimidine metabolism